A KEGG organism pathway
Organism: Shigella boydii CDC 3083-94 (serotype 18) (Prokaryotes > Bacteria > Enterobacteria > Shigella)
The steps and any description are KEGG's general ones. This genome's genes are matched to them by orthology.

## Reaction sequence 1
1. L-Glutamine => Carbamoyl phosphate. 2 ATP + L-Glutamine + HCO3- + H2O <=> 2 ADP + Orthophosphate + L-Glutamate + Carbamoyl phosphate (R00575, EC 6.3.5.5). Catalysed by carbamoyl-phosphate synthase large subunit: carB (SbBS512_E0037); carbamoyl-phosphate synthase small subunit: carA (SbBS512_E0036).
2. Carbamoyl phosphate => N-Carbamoyl-L-aspartate. Carbamoyl phosphate + L-Aspartate <=> Orthophosphate + N-Carbamoyl-L-aspartate (R01397, EC 2.1.3.2). Catalysed by aspartate carbamoyltransferase catalytic subunit: pyrB (SbBS512_E4838); aspartate carbamoyltransferase regulatory subunit: pyrI (SbBS512_E4839).
3. N-Carbamoyl-L-aspartate <=> (S)-Dihydroorotate. (S)-Dihydroorotate + H2O <=> N-Carbamoyl-L-aspartate (R01993, EC 3.5.2.3). Catalysed by dihydroorotase: pyrC (SbBS512_E2265).
4. (S)-Dihydroorotate <=> Orotate. (S)-Dihydroorotate + Quinone <=> Orotate + Hydroquinone (R01868, EC 1.3.5.2). Catalysed by dihydroorotate dehydrogenase: pyrD (SbBS512_E2372).
5. Orotate + 5-Phospho-alpha-D-ribose 1-diphosphate <=> Orotidine 5'-phosphate. Orotidine 5'-phosphate + Diphosphate <=> Orotate + 5-Phospho-alpha-D-ribose 1-diphosphate (R01870, EC 2.4.2.10). Catalysed by orotate phosphoribosyltransferase: pyrE (SbBS512_E4067).
6. Orotidine 5'-phosphate => UMP. Orotidine 5'-phosphate <=> UMP + CO2 (R00965, EC 4.1.1.23). Catalysed by orotidine-5'-phosphate decarboxylase: pyrF (SbBS512_E1510).

## Reaction sequence 2
1. UDP => dUDP. dUDP + Thioredoxin disulfide + H2O <=> Thioredoxin + UDP (R02018, EC 1.17.4.1). Catalysed by ribonucleoside-diphosphate reductase alpha chain: nrdA (SbBS512_E2614), nrdE (SbBS512_E3204); ribonucleoside-diphosphate reductase beta chain: nrdF (SbBS512_E3203), nrdB (SbBS512_E2615).
2. dUDP <=> dUTP. ATP + dUDP <=> ADP + dUTP (R02331, EC 2.7.4.6). Catalysed by nucleoside-diphosphate kinase: ndk (SbBS512_E2893).
3. dUTP => dUMP. dUTP + H2O <=> dUMP + Diphosphate (R02100, EC 3.6.1.23). Catalysed by dUTP diphosphatase: dut (SbBS512_E4065).
4. dUMP => dTMP. dUMP + 5,10-Methylenetetrahydrofolate <=> Dihydrofolate + dTMP (R02101, EC 2.1.1.45). Catalysed by thymidylate synthase: thyA (SbBS512_E3035).
5. dTMP => dTDP. ATP + dTMP <=> ADP + dTDP (R02094, EC 2.7.4.9). Catalysed by dTMP kinase: tmk (SbBS512_E2226).
6. dTDP <=> dTTP. ATP + dTDP <=> ADP + dTTP (R02093, EC 2.7.4.6). Catalysed by nucleoside-diphosphate kinase: ndk.

## Reaction sequence 3
1. UMP <=> UDP. ATP + UMP <=> ADP + UDP (R00158, EC 2.7.4.22). Catalysed by uridylate kinase: pyrH (SbBS512_E0164).
2. UDP <=> UTP. ATP + UDP <=> ADP + UTP (R00156, EC 2.7.4.6). Catalysed by nucleoside-diphosphate kinase: ndk.
3. UTP => CTP. ATP + UTP + Ammonia <=> ADP + Orthophosphate + CTP (R00571, EC 6.3.4.2). Catalysed by CTP synthase: pyrG (SbBS512_E3093). Alternatively: ATP + UTP + L-Glutamine + H2O <=> ADP + Orthophosphate + CTP + L-Glutamate (R00573, EC 6.3.4.2). Catalysed by CTP synthase: pyrG.
4. CTP <=> CDP. ATP + CDP <=> ADP + CTP (R00570, EC 2.7.4.6). Catalysed by nucleoside-diphosphate kinase: ndk.

## Reaction sequence 4
1. ADP => dADP. dADP + Thioredoxin disulfide + H2O <=> Thioredoxin + ADP (R02017, EC 1.17.4.1). Catalysed by ribonucleoside-diphosphate reductase alpha chain: nrdA, nrdE; ribonucleoside-diphosphate reductase beta chain: nrdF, nrdB.
2. dADP => dATP. ATP + dADP <=> ADP + dATP (R01137, EC 2.7.4.6). Catalysed by nucleoside-diphosphate kinase: ndk.
3. New starting compound: GDP => dGDP. dGDP + Thioredoxin disulfide + H2O <=> GDP + Thioredoxin (R02019, EC 1.17.4.1). Catalysed by ribonucleoside-diphosphate reductase alpha chain: nrdA, nrdE; ribonucleoside-diphosphate reductase beta chain: nrdF, nrdB.
4. dGDP => dGTP. ATP + dGDP <=> ADP + dGTP (R01857, EC 2.7.4.6). Catalysed by nucleoside-diphosphate kinase: ndk.
5. New starting compound: CDP => dCDP. dCDP + Thioredoxin disulfide + H2O <=> Thioredoxin + CDP (R02024, EC 1.17.4.1). Catalysed by ribonucleoside-diphosphate reductase alpha chain: nrdA, nrdE; ribonucleoside-diphosphate reductase beta chain: nrdF, nrdB.
6. dCDP <=> dCTP. ATP + dCDP <=> ADP + dCTP (R02326, EC 2.7.4.6). Catalysed by nucleoside-diphosphate kinase: ndk.
7. New starting compound: UDP => dUDP. Reaction R02018 (nrdA, nrdE, nrdF, nrdB), as in step 1 of reaction sequence 2.
8. dUDP <=> dUTP. Reaction R02331 (ndk), as in step 2 of reaction sequence 2.

## Further reactions
* Uracil <=> 5,6-Dihydrouracil. 5,6-Dihydrouracil + NAD+ <=> Uracil + NADH + H+ (R00977, EC 1.3.1.1). Catalysed by dihydropyrimidine dehydrogenase (NAD+) subunit PreT: SbBS512_E0825; dihydropyrimidine dehydrogenase (NAD+) subunit PreA: SbBS512_E0824.
* Thymine <=> (R)-5,6-Dihydrothymine. (R)-5,6-Dihydrothymine + NAD+ <=> Thymine + NADH + H+ (R11026, EC 1.3.1.1). Catalysed by dihydropyrimidine dehydrogenase (NAD+) subunit PreT: SbBS512_E0825; dihydropyrimidine dehydrogenase (NAD+) subunit PreA: SbBS512_E0824.
* Uracil => (Z)-3-Ureidoacrylate peracid. Uracil + Reduced FMN + Oxygen <=> (Z)-3-Ureidoacrylate peracid + FMN (R09936, EC 1.14.99.46). Catalysed by pyrimidine oxygenase: SbBS512_E2306.
* 3-Oxopropanoate => 3-Hydroxypropanoate. 3-Hydroxypropanoate + NADP+ <=> 3-Oxopropanoate + NADPH + H+ (R09289, EC 1.1.1.-). Catalysed by 3-hydroxy acid dehydrogenase / malonic semialdehyde reductase: SbBS512_E1701.
* Uracil => UMP. UMP + Diphosphate <=> Uracil + 5-Phospho-alpha-D-ribose 1-diphosphate (R00966, EC 2.4.2.9). Catalysed by uracil phosphoribosyltransferase: upp (SbBS512_E2872).
* UMP => Uridine. UMP + H2O <=> Uridine + Orthophosphate (R00963, EC 3.1.3.5, 3.1.3.-). Catalysed by 5'-nucleotidase: nagD (SbBS512_E0576); 5'/3'-nucleotidase: surE (SbBS512_E3130); pyrimidine 5'-nucleotidase: yjjG (SbBS512_E4917); 5'-nucleotidase / UDP-sugar diphosphatase: SbBS512_A0223, ushA (SbBS512_E0415).
* Uridine => UMP. ATP + Uridine <=> ADP + UMP (R00964, EC 2.7.1.48). Catalysed by uridine kinase: udk (SbBS512_E1166).
* Uracil <=> Pseudouridine 5'-phosphate. Uracil + D-Ribose 5-phosphate <=> Pseudouridine 5'-phosphate + H2O (R01055, EC 4.2.1.70). Catalysed by pseudouridylate synthase: SbBS512_E0800.
* UMP => Uracil. UMP + H2O <=> Uracil + D-Ribose 5-phosphate (R12955, EC 3.2.2.10). Catalysed by pyrimidine/purine-5'-nucleotide nucleosidase: SbBS512_E3077.
* Uridine => UMP. UTP + Uridine <=> UDP + UMP (R00967). Catalysed by uridine kinase: udk.
* Uridine => UMP. GTP + Uridine <=> GDP + UMP (R00968, EC 2.7.1.48). Catalysed by uridine kinase: udk.
* Uridine => UMP. ITP + Uridine <=> IDP + UMP (R00970). Catalysed by uridine kinase: udk.
* Uridine => Uracil. Uridine + H2O <=> Uracil + D-Ribose (R01080, EC 3.2.2.8). Catalysed by pyrimidine-specific ribonucleoside hydrolase: SbBS512_E0598; ribosylpyrimidine nucleosidase: SbBS512_E0804; non-specific riboncleoside hydrolase: rihC (SbBS512_E0034).
* Uridine <=> Uracil. Uridine + Orthophosphate <=> Uracil + alpha-D-Ribose 1-phosphate (R01876, EC 2.4.2.2, 2.4.2.3). Catalysed by uridine phosphorylase: udp (SbBS512_E4303); purine/pyrimidine-nucleoside phosphorylase: SbBS512_E0308.
* Uridine => UMP. dGTP + Uridine <=> dGDP + UMP (R01880). Catalysed by uridine kinase: udk.
* Uridine => UMP. dTTP + Uridine <=> dTDP + UMP (R02097). Catalysed by uridine kinase: udk.
* Uridine => UMP. dCTP + Uridine <=> dCDP + UMP (R02327). Catalysed by uridine kinase: udk.
* Uridine => UMP. dUTP + Uridine <=> dUDP + UMP (R02332). Catalysed by uridine kinase: udk.
* dUMP => dUDP. ATP + dUMP <=> ADP + dUDP (R02098, EC 2.7.4.9). Catalysed by dTMP kinase: tmk.
* dUMP => Deoxyuridine. dUMP + H2O <=> Deoxyuridine + Orthophosphate (R02102, EC 3.1.3.5, 3.1.3.89, 3.1.3.-). Catalysed by 5'-nucleotidase: nagD; 5'/3'-nucleotidase: surE; 5'-deoxynucleotidase: yfbR (SbBS512_E2667); pyrimidine 5'-nucleotidase: yjjG; 5'-nucleotidase / UDP-sugar diphosphatase: SbBS512_A0223, ushA.
* Deoxyuridine => dUMP. ATP + Deoxyuridine <=> ADP + dUMP (R02099, EC 2.7.1.21). Catalysed by thymidine kinase: tdk (SbBS512_E1403).
* Deoxyuridine <=> Uracil. Deoxyuridine + Orthophosphate <=> Uracil + 2-Deoxy-D-ribose 1-phosphate (R02484, EC 2.4.2.3, 2.4.2.4). Catalysed by uridine phosphorylase: udp; thymidine phosphorylase: deoA (SbBS512_E4929).
* dTMP => Thymidine. dTMP + H2O <=> Thymidine + Orthophosphate (R01569, EC 3.1.3.5, 3.1.3.89, 3.1.3.-). Catalysed by 5'-nucleotidase: nagD; 5'/3'-nucleotidase: surE; 5'-deoxynucleotidase: yfbR; pyrimidine 5'-nucleotidase: yjjG; 5'-nucleotidase / UDP-sugar diphosphatase: SbBS512_A0223, ushA.
* Thymidine => dTMP. ATP + Thymidine <=> ADP + dTMP (R01567, EC 2.7.1.21). Catalysed by thymidine kinase: tdk.
* dTMP => Thymine. dTMP + H2O <=> Thymine + 2-Deoxy-D-ribose 1-phosphate (R12956, EC 3.2.2.10). Catalysed by pyrimidine/purine-5'-nucleotide nucleosidase: SbBS512_E3077.
* Thymidine <=> Thymine + 2-Deoxy-D-ribose 1-phosphate. Thymidine + Orthophosphate <=> Thymine + 2-Deoxy-D-ribose 1-phosphate (R01570, EC 2.4.2.2, 2.4.2.4). Catalysed by thymidine phosphorylase: deoA; purine/pyrimidine-nucleoside phosphorylase: SbBS512_E0308.
* dTTP => dTMP. dTTP + H2O <=> dTMP + Diphosphate (R11323, EC 3.6.1.9, 3.6.1.-). Catalysed by nucleoside triphosphate diphosphatase: SbBS512_E3092; nucleoside triphosphate pyrophosphatase: maf1 (SbBS512_E3279).
* UTP => UMP. UTP + H2O <=> UMP + Diphosphate (R00662, EC 3.6.1.9, 3.6.1.-). Catalysed by nucleoside triphosphate diphosphatase: SbBS512_E3092; nucleoside triphosphate pyrophosphatase: maf1; UTP pyrophosphatase: SbBS512_E3521.
* UTP => dUTP. UTP + Formate <=> dUTP + CO2 + H2O (R11635, EC 1.1.98.6). Catalysed by ribonucleoside-triphosphate reductase (formate): nrdD (SbBS512_E4846).
* CTP => CMP. CTP + H2O <=> CMP + Diphosphate (R00515, EC 3.6.1.9, 3.6.1.-). Catalysed by nucleoside triphosphate diphosphatase: SbBS512_E3092; nucleoside triphosphate pyrophosphatase: maf1.
* CMP => Cytosine. CMP + H2O <=> Cytosine + D-Ribose 5-phosphate (R00510, EC 3.2.2.10). Catalysed by pyrimidine/purine-5'-nucleotide nucleosidase: SbBS512_E3077.
* Cytosine <=> Cytidine. Cytidine + Orthophosphate <=> Cytosine + alpha-D-Ribose 1-phosphate (R02296, EC 2.4.2.2). Catalysed by purine/pyrimidine-nucleoside phosphorylase: SbBS512_E0308.
* Cytidine => CMP. ATP + Cytidine <=> ADP + CMP (R00513, EC 2.7.1.48). Catalysed by uridine kinase: udk.
* CMP => Cytidine. CMP + H2O <=> Cytidine + Orthophosphate (R00511, EC 3.1.3.5, 3.1.3.-). Catalysed by 5'-nucleotidase: nagD; 5'/3'-nucleotidase: surE; pyrimidine 5'-nucleotidase: yjjG; 5'-nucleotidase / UDP-sugar diphosphatase: SbBS512_A0223, ushA.
* Cytidine => CMP. UTP + Cytidine <=> UDP + CMP (R00516). Catalysed by uridine kinase: udk.
* CMP <=> CDP. ATP + CMP <=> ADP + CDP (R00512, EC 2.7.4.25). Catalysed by CMP/dCMP kinase: cmk (SbBS512_E2418).
* dCMP => Deoxycytidine. dCMP + H2O <=> Deoxycytidine + Orthophosphate (R01664, EC 3.1.3.5, 3.1.3.89, 3.1.3.-). Catalysed by 5'-nucleotidase: nagD; 5'/3'-nucleotidase: surE; 5'-deoxynucleotidase: yfbR; pyrimidine 5'-nucleotidase: yjjG; 5'-nucleotidase / UDP-sugar diphosphatase: SbBS512_A0223, ushA.
* dCMP <=> dCDP. ATP + dCMP <=> ADP + dCDP (R01665, EC 2.7.4.25). Catalysed by CMP/dCMP kinase: cmk.
* 2'-Deoxy-5-hydroxymethylcytidine-5'-diphosphate => 2'-Deoxy-5-hydroxymethylcytidine-5'-triphosphate. 2'-Deoxy-5-hydroxymethylcytidine-5'-diphosphate + ATP <=> 2'-Deoxy-5-hydroxymethylcytidine-5'-triphosphate + ADP (R00139, EC 2.7.4.6). Catalysed by nucleoside-diphosphate kinase: ndk.
* Deoxycytidine => Deoxyuridine. Deoxycytidine + H2O <=> Deoxyuridine + Ammonia (R02485, EC 3.5.4.5). Catalysed by cytidine deaminase: cdd (SbBS512_E0828).
* dCTP => dUTP. dCTP + H2O <=> dUTP + Ammonia (R02325, EC 3.5.4.13). Catalysed by dCTP deaminase: dcd (SbBS512_E1167).
* Cytidine => CMP. GTP + Cytidine <=> GDP + CMP (R00517, EC 2.7.1.48). Catalysed by uridine kinase: udk.
* Cytidine => CMP. dATP + Cytidine <=> dADP + CMP (R01548). Catalysed by uridine kinase: udk.
* Cytidine => Uridine. Cytidine + H2O <=> Uridine + Ammonia (R01878, EC 3.5.4.5). Catalysed by cytidine deaminase: cdd.
* Cytidine => CMP. dGTP + Cytidine <=> dGDP + CMP (R02091). Catalysed by uridine kinase: udk.
* Cytidine => Cytosine. Cytidine + H2O <=> Cytosine + D-Ribose (R02137, EC 3.2.2.8). Catalysed by pyrimidine-specific ribonucleoside hydrolase: SbBS512_E0598; ribosylpyrimidine nucleosidase: SbBS512_E0804; non-specific riboncleoside hydrolase: rihC.
* Cytidine => CMP. dCTP + Cytidine <=> dCDP + CMP (R02371). Catalysed by uridine kinase: udk.
* Cytidine => CMP. dUTP + Cytidine <=> dUDP + CMP (R02372). Catalysed by uridine kinase: udk.
* CTP => dCTP. CTP + Formate <=> dCTP + CO2 + H2O (R11636, EC 1.1.98.6). Catalysed by ribonucleoside-triphosphate reductase (formate): nrdD.
* 2',3'-Cyclic UMP => 3'-UMP. 2',3'-Cyclic UMP + H2O <=> 3'-UMP (R03538, EC 3.1.4.16). Catalysed by 2',3'-cyclic-nucleotide 2'-phosphodiesterase / 3'-nucleotidase: SbBS512_E4754.
* 3'-UMP => Uridine. 3'-UMP + H2O <=> Uridine + Orthophosphate (R01877, EC 3.1.3.6). Catalysed by 2',3'-cyclic-nucleotide 2'-phosphodiesterase / 3'-nucleotidase: SbBS512_E4754; 5'/3'-nucleotidase: surE.
* 2',3'-Cyclic CMP => 3'-CMP. 2',3'-Cyclic CMP + H2O <=> 3'-CMP (R03929, EC 3.1.4.16). Catalysed by 2',3'-cyclic-nucleotide 2'-phosphodiesterase / 3'-nucleotidase: SbBS512_E4754.
* 3'-CMP => Cytidine. 3'-CMP + H2O <=> Cytidine + Orthophosphate (R02370, EC 3.1.3.6). Catalysed by 2',3'-cyclic-nucleotide 2'-phosphodiesterase / 3'-nucleotidase: SbBS512_E4754; 5'/3'-nucleotidase: surE.

## Compounds on the reference map, across all species
UDP; DNA; RNA; CMP; CTP; L-Glutamine; UTP; Urea; beta-Alanine; UMP; Uracil; CDP; 5-Phospho-alpha-D-ribose 1-diphosphate; Carbamoyl phosphate; Thymine; Thymidine; 3-Oxopropanoate; dCMP; Orotate; Uridine; (S)-Dihydroorotate; dTDP; dTMP; dUMP; Cytosine; Malonate; 5,6-Dihydrouracil; N-Carbamoyl-L-aspartate; dCTP; dTTP; dUTP; Cytidine; Deoxyuridine; 2-Deoxy-D-ribose 1-phosphate; dCDP; Barbiturate; Deoxycytidine; 3',5'-Cyclic CMP; 3-Hydroxypropanoate; Orotidine 5'-phosphate; Pseudouridine 5'-phosphate; (R)-3-Amino-2-methylpropanoate; dUDP; 3'-UMP; Carbamate; Pseudouridine; Methylmalonate; 2',3'-Cyclic CMP; 2',3'-Cyclic UMP; 5-Methylcytosine; 3-Ureidopropionate; 5-Hydroxymethyldeoxycytidylate; 5-Methylbarbiturate; 3'-CMP; P1,P4-Bis(5'-uridyl) tetraphosphate; 2'-Deoxy-5-hydroxymethylcytidine-5'-diphosphate; 2'-Deoxy-5-hydroxymethylcytidine-5'-triphosphate; 3-Oxo-3-ureidopropanoate; (Z)-3-Ureidoacrylate peracid; (Z)-3-Peroxyaminoacrylate; Aminoacrylate; Ureidoacrylate; 3-Oxo-3-ureidoisobutyrate; (R)-5,6-Dihydrothymine; (R)-3-Ureidoisobutyrate; 3',5'-Cyclic UMP

This pathway is Pyrimidine metabolism - Shigella boydii CDC 3083-94 (serotype 18).
KEGG pathway sbc00240
Class: Metabolism > Nucleotide metabolism

## Modules complete in this genome
* De novo pyrimidine biosynthesis, glutamine (+ PRPP) => UMP (M00051)
* Pyrimidine ribonucleotide biosynthesis, UMP => UDP/UTP,CDP/CTP (M00052)
* Deoxyribonucleotide biosynthesis, ADP/GDP/CDP/UDP => dATP/dGTP/dCTP/dUTP (M00053)
* Pyrimidine deoxyribonucleotide biosynthesis, UDP => dTTP (M00938)

## Related pathways
* Pentose phosphate pathway; Arginine biosynthesis; Alanine, aspartate and glutamate metabolism; Valine, leucine and isoleucine degradation; beta-Alanine metabolism
